Organism: Eutrema salsugineum
Source: PlantRegMap
Method: promoter motif matches that lie in conserved elements or pass the FunTFBS conservation filter

Targets with a functional binding site (FunTFBS) (261):
Thhalv10000075m.g, Thhalv10000103m.g, Thhalv10000173m.g, Thhalv10000627m.g, Thhalv10001402m.g, Thhalv10001426m.g, Thhalv10001625m.g, Thhalv10001633m.g, Thhalv10001683m.g, Thhalv10001817m.g, Thhalv10001914m.g, Thhalv10002057m.g, Thhalv10002385m.g, Thhalv10002433m.g, Thhalv10002472m.g, Thhalv10002536m.g, Thhalv10003075m.g, Thhalv10003161m.g, Thhalv10003173m.g, Thhalv10003510m.g, Thhalv10003526m.g, Thhalv10003581m.g, Thhalv10003584m.g, Thhalv10003590m.g, Thhalv10003657m.g,
Thhalv10003728m.g, Thhalv10003812m.g, Thhalv10003842m.g, Thhalv10003930m.g, Thhalv10003995m.g, Thhalv10004144m.g, Thhalv10004241m.g, Thhalv10004248m.g, Thhalv10004278m.g, Thhalv10004339m.g, Thhalv10004366m.g, Thhalv10004460m.g, Thhalv10004469m.g, Thhalv10004481m.g, Thhalv10004516m.g, Thhalv10004925m.g, Thhalv10005235m.g, Thhalv10005256m.g, Thhalv10005405m.g, Thhalv10005598m.g, Thhalv10005669m.g, Thhalv10005741m.g, Thhalv10005800m.g, Thhalv10005967m.g, Thhalv10006037m.g,
Thhalv10006140m.g, Thhalv10006192m.g, Thhalv10006194m.g, Thhalv10006225m.g, Thhalv10006266m.g, Thhalv10006362m.g, Thhalv10006547m.g, Thhalv10006565m.g, Thhalv10006631m.g, Thhalv10007011m.g, Thhalv10007021m.g, Thhalv10007149m.g, Thhalv10007175m.g, Thhalv10007328m.g, Thhalv10007356m.g, Thhalv10007474m.g, Thhalv10007520m.g, Thhalv10007548m.g, Thhalv10007675m.g, Thhalv10007678m.g, Thhalv10007822m.g, Thhalv10007833m.g, Thhalv10007867m.g, Thhalv10007967m.g, Thhalv10007982m.g,
Thhalv10008050m.g, Thhalv10008181m.g, Thhalv10008201m.g, Thhalv10008258m.g, Thhalv10008317m.g, Thhalv10008385m.g, Thhalv10008399m.g, Thhalv10008430m.g, Thhalv10008504m.g, Thhalv10008559m.g, Thhalv10008708m.g, Thhalv10008757m.g, Thhalv10008810m.g, Thhalv10008887m.g, Thhalv10008985m.g, Thhalv10009004m.g, Thhalv10009042m.g, Thhalv10009108m.g, Thhalv10009503m.g, Thhalv10009681m.g, Thhalv10009848m.g, Thhalv10010138m.g, Thhalv10010227m.g, Thhalv10010417m.g, Thhalv10010478m.g,
Thhalv10010535m.g, Thhalv10010551m.g, Thhalv10010659m.g, Thhalv10010745m.g, Thhalv10010885m.g, Thhalv10011279m.g, Thhalv10011405m.g, Thhalv10011444m.g, Thhalv10011801m.g, Thhalv10011883m.g, Thhalv10011909m.g, Thhalv10012465m.g, Thhalv10012480m.g, Thhalv10012642m.g, Thhalv10012694m.g, Thhalv10012835m.g, Thhalv10013010m.g, Thhalv10013021m.g, Thhalv10013086m.g, Thhalv10013287m.g, Thhalv10013407m.g, Thhalv10013639m.g, Thhalv10013736m.g, Thhalv10013805m.g, Thhalv10014064m.g,
Thhalv10014107m.g, Thhalv10014186m.g, Thhalv10014240m.g, Thhalv10014275m.g, Thhalv10014307m.g, Thhalv10014329m.g, Thhalv10014353m.g, Thhalv10014541m.g, Thhalv10014558m.g, Thhalv10014602m.g, Thhalv10014775m.g, Thhalv10014897m.g, Thhalv10015018m.g, Thhalv10015228m.g, Thhalv10015252m.g, Thhalv10015364m.g, Thhalv10015471m.g, Thhalv10015744m.g, Thhalv10015871m.g, Thhalv10016123m.g, Thhalv10016276m.g, Thhalv10016594m.g, Thhalv10016645m.g, Thhalv10016651m.g, Thhalv10016668m.g,
Thhalv10016687m.g, Thhalv10016698m.g, Thhalv10016715m.g, Thhalv10016894m.g, Thhalv10017150m.g, Thhalv10017183m.g, Thhalv10017199m.g, Thhalv10017921m.g, Thhalv10017925m.g, Thhalv10018021m.g, Thhalv10018129m.g, Thhalv10018211m.g, Thhalv10018288m.g, Thhalv10018306m.g, Thhalv10018318m.g, Thhalv10018704m.g, Thhalv10018715m.g, Thhalv10018742m.g, Thhalv10018755m.g, Thhalv10018839m.g, Thhalv10018889m.g, Thhalv10018941m.g, Thhalv10019242m.g, Thhalv10019253m.g, Thhalv10019254m.g,
Thhalv10019300m.g, Thhalv10019416m.g, Thhalv10019600m.g, Thhalv10019838m.g, Thhalv10019959m.g, Thhalv10019986m.g, Thhalv10020015m.g, Thhalv10020092m.g, Thhalv10020137m.g, Thhalv10020153m.g, Thhalv10020168m.g, Thhalv10020273m.g, Thhalv10020306m.g, Thhalv10020498m.g, Thhalv10020532m.g, Thhalv10020730m.g, Thhalv10020734m.g, Thhalv10020881m.g, Thhalv10020957m.g, Thhalv10021013m.g, Thhalv10021063m.g, Thhalv10021092m.g, Thhalv10021097m.g, Thhalv10021161m.g, Thhalv10021240m.g,
Thhalv10021391m.g, Thhalv10021410m.g, Thhalv10021580m.g, Thhalv10021919m.g, Thhalv10022101m.g, Thhalv10022332m.g, Thhalv10022440m.g, Thhalv10023333m.g, Thhalv10023394m.g, Thhalv10023395m.g, Thhalv10023687m.g, Thhalv10024186m.g, Thhalv10024286m.g, Thhalv10024340m.g, Thhalv10024532m.g, Thhalv10024608m.g, Thhalv10024681m.g, Thhalv10024702m.g, Thhalv10024712m.g, Thhalv10024750m.g, Thhalv10024960m.g, Thhalv10025026m.g, Thhalv10025098m.g, Thhalv10025157m.g, Thhalv10025341m.g,
Thhalv10025474m.g, Thhalv10025554m.g, Thhalv10025559m.g, Thhalv10025761m.g, Thhalv10025775m.g, Thhalv10025930m.g, Thhalv10025991m.g, Thhalv10026164m.g, Thhalv10026227m.g, Thhalv10026245m.g, Thhalv10026347m.g, Thhalv10026380m.g, Thhalv10026383m.g, Thhalv10026455m.g, Thhalv10026475m.g, Thhalv10026482m.g, Thhalv10026871m.g, Thhalv10027021m.g, Thhalv10027167m.g, Thhalv10027223m.g, Thhalv10027782m.g, Thhalv10027805m.g, Thhalv10027899m.g, Thhalv10027955m.g, Thhalv10028138m.g,
Thhalv10028452m.g, Thhalv10028698m.g, Thhalv10028714m.g, Thhalv10028737m.g, Thhalv10028867m.g, Thhalv10028875m.g, Thhalv10028881m.g, Thhalv10028932m.g, Thhalv10028964m.g, Thhalv10028992m.g, Thhalv10029093m.g

Targets with a motif in a conserved element (237):
Thhalv10000032m.g, Thhalv10000039m.g, Thhalv10000162m.g, Thhalv10000217m.g, Thhalv10000461m.g, Thhalv10000545m.g, Thhalv10000626m.g, Thhalv10000738m.g, Thhalv10000876m.g, Thhalv10000961m.g, Thhalv10000969m.g, Thhalv10001037m.g, Thhalv10001190m.g, Thhalv10001429m.g, Thhalv10001488m.g, Thhalv10001561m.g, Thhalv10001566m.g, Thhalv10001580m.g, Thhalv10001614m.g, Thhalv10001767m.g, Thhalv10001853m.g, Thhalv10002049m.g, Thhalv10002111m.g, Thhalv10002543m.g, Thhalv10002587m.g,
Thhalv10002675m.g, Thhalv10002953m.g, Thhalv10003227m.g, Thhalv10003263m.g, Thhalv10003613m.g, Thhalv10003719m.g, Thhalv10003902m.g, Thhalv10004405m.g, Thhalv10004431m.g, Thhalv10004442m.g, Thhalv10004511m.g, Thhalv10004605m.g, Thhalv10004607m.g, Thhalv10004693m.g, Thhalv10004746m.g, Thhalv10004777m.g, Thhalv10004786m.g, Thhalv10004869m.g, Thhalv10004930m.g, Thhalv10005230m.g, Thhalv10005330m.g, Thhalv10005495m.g, Thhalv10005603m.g, Thhalv10005632m.g, Thhalv10005678m.g,
Thhalv10005720m.g, Thhalv10005929m.g, Thhalv10005945m.g, Thhalv10006081m.g, Thhalv10006088m.g, Thhalv10006191m.g, Thhalv10006258m.g, Thhalv10006294m.g, Thhalv10006682m.g, Thhalv10006890m.g, Thhalv10007028m.g, Thhalv10007232m.g, Thhalv10007301m.g, Thhalv10007522m.g, Thhalv10007525m.g, Thhalv10007842m.g, Thhalv10008066m.g, Thhalv10008071m.g, Thhalv10008099m.g, Thhalv10008125m.g, Thhalv10008173m.g, Thhalv10008246m.g, Thhalv10008247m.g, Thhalv10008371m.g, Thhalv10008378m.g,
Thhalv10008408m.g, Thhalv10008473m.g, Thhalv10008517m.g, Thhalv10008803m.g, Thhalv10008901m.g, Thhalv10008917m.g, Thhalv10009069m.g, Thhalv10009150m.g, Thhalv10009312m.g, Thhalv10009726m.g, Thhalv10009861m.g, Thhalv10009909m.g, Thhalv10010028m.g, Thhalv10010092m.g, Thhalv10010121m.g, Thhalv10010203m.g, Thhalv10010221m.g, Thhalv10010297m.g, Thhalv10010333m.g, Thhalv10010338m.g, Thhalv10010414m.g, Thhalv10010434m.g, Thhalv10010472m.g, Thhalv10010492m.g, Thhalv10010582m.g,
Thhalv10010670m.g, Thhalv10010762m.g, Thhalv10010821m.g, Thhalv10011022m.g, Thhalv10011171m.g, Thhalv10011193m.g, Thhalv10011583m.g, Thhalv10011799m.g, Thhalv10012041m.g, Thhalv10012306m.g, Thhalv10012903m.g, Thhalv10013231m.g, Thhalv10013349m.g, Thhalv10013465m.g, Thhalv10013774m.g, Thhalv10013895m.g, Thhalv10014361m.g, Thhalv10014395m.g, Thhalv10014431m.g, Thhalv10014453m.g, Thhalv10014474m.g, Thhalv10014500m.g, Thhalv10014568m.g, Thhalv10014685m.g, Thhalv10014704m.g,
Thhalv10014715m.g, Thhalv10014726m.g, Thhalv10014751m.g, Thhalv10014755m.g, Thhalv10014766m.g, Thhalv10015129m.g, Thhalv10015398m.g, Thhalv10016012m.g, Thhalv10016268m.g, Thhalv10016641m.g, Thhalv10016682m.g, Thhalv10016714m.g, Thhalv10016761m.g, Thhalv10016762m.g, Thhalv10016994m.g, Thhalv10016998m.g, Thhalv10017025m.g, Thhalv10017040m.g, Thhalv10017044m.g, Thhalv10017227m.g, Thhalv10017360m.g, Thhalv10017366m.g, Thhalv10017598m.g, Thhalv10017965m.g, Thhalv10018309m.g,
Thhalv10018352m.g, Thhalv10018425m.g, Thhalv10018625m.g, Thhalv10018661m.g, Thhalv10018809m.g, Thhalv10018921m.g, Thhalv10019004m.g, Thhalv10019012m.g, Thhalv10019064m.g, Thhalv10019262m.g, Thhalv10019265m.g, Thhalv10019302m.g, Thhalv10019417m.g, Thhalv10019441m.g, Thhalv10019774m.g, Thhalv10019915m.g, Thhalv10020103m.g, Thhalv10020160m.g, Thhalv10020164m.g, Thhalv10020271m.g, Thhalv10020272m.g, Thhalv10020292m.g, Thhalv10020504m.g, Thhalv10020559m.g, Thhalv10020683m.g,
Thhalv10020907m.g, Thhalv10020939m.g, Thhalv10020999m.g, Thhalv10021014m.g, Thhalv10021052m.g, Thhalv10021096m.g, Thhalv10021199m.g, Thhalv10021307m.g, Thhalv10021400m.g, Thhalv10021565m.g, Thhalv10021582m.g, Thhalv10021729m.g, Thhalv10021802m.g, Thhalv10021813m.g, Thhalv10021838m.g, Thhalv10022002m.g, Thhalv10022507m.g, Thhalv10022608m.g, Thhalv10022729m.g, Thhalv10022738m.g, Thhalv10022821m.g, Thhalv10023334m.g, Thhalv10023336m.g, Thhalv10023593m.g, Thhalv10024066m.g,
Thhalv10024221m.g, Thhalv10024346m.g, Thhalv10024813m.g, Thhalv10024874m.g, Thhalv10025046m.g, Thhalv10025059m.g, Thhalv10025194m.g, Thhalv10025200m.g, Thhalv10025222m.g, Thhalv10025308m.g, Thhalv10025332m.g, Thhalv10025403m.g, Thhalv10025438m.g, Thhalv10025622m.g, Thhalv10026031m.g, Thhalv10026106m.g, Thhalv10026152m.g, Thhalv10026328m.g, Thhalv10026558m.g, Thhalv10026592m.g, Thhalv10026787m.g, Thhalv10026824m.g, Thhalv10027118m.g, Thhalv10027191m.g, Thhalv10027264m.g,
Thhalv10027614m.g, Thhalv10027618m.g, Thhalv10027993m.g, Thhalv10028149m.g, Thhalv10028604m.g, Thhalv10028623m.g, Thhalv10028814m.g, Thhalv10028827m.g, Thhalv10028941m.g, Thhalv10029025m.g, Thhalv10029065m.g, Thhalv10029353m.g

Regulon: Thhalv10027863m.g targets
